# beta-Alanine metabolism - Tatumella citrea
KEGG pathway tci00410
Organism: Tatumella citrea (Prokaryotes > Bacteria > Enterobacteria > Tatumella)
The steps and any description are KEGG's general ones. This genome's genes are matched to them by orthology.
Class: Metabolism > Metabolism of other amino acids

## Reactions
Propenoyl-CoA <=> 3-Hydroxypropionyl-CoA. 3-Hydroxypropionyl-CoA <=> Propenoyl-CoA + H2O (R03045, EC 4.2.1.17). Catalysed by 3-hydroxyacyl-CoA dehydrogenase / enoyl-CoA hydratase / 3-hydroxybutyryl-CoA epimerase: A7K98_13880; 3-hydroxyacyl-CoA dehydrogenase / enoyl-CoA hydratase / 3-hydroxybutyryl-CoA epimerase / enoyl-CoA isomerase: A7K98_18500.
3-Oxopropanoate <=> beta-Alanine. L-Alanine + 3-Oxopropanoate <=> Pyruvate + beta-Alanine (R00907, EC 2.6.1.18). Catalysed by beta-alanine--pyruvate transaminase: A7K98_19495.
beta-Alanine <=> 3-Oxopropanoate. beta-Alanine + 2-Oxoglutarate <=> 3-Oxopropanoate + L-Glutamate (R00908, EC 2.6.1.19). Catalysed by 4-aminobutyrate aminotransferase: A7K98_16815.
beta-Alanine => Pantothenate. ATP + (R)-Pantoate + beta-Alanine <=> AMP + Diphosphate + Pantothenate (R02473, EC 6.3.2.1). Catalysed by pantoate--beta-alanine ligase: A7K98_16010.
L-Aspartate => beta-Alanine. L-Aspartate <=> beta-Alanine + CO2 (R00489, EC 4.1.1.11). Catalysed by aspartate 1-decarboxylase: A7K98_16015.
5,6-Dihydrouracil <=> 3-Ureidopropionate. 5,6-Dihydrouracil + H2O <=> 3-Ureidopropionate (R02269, EC 3.5.2.2). Catalysed by dihydropyrimidinase: A7K98_19440.
3-Ureidopropionate <=> beta-Alanine. 3-Ureidopropionate + H2O <=> beta-Alanine + CO2 + Ammonia (R00905, EC 3.5.1.6). Catalysed by beta-ureidopropionase / N-carbamoyl-L-amino-acid hydrolase: A7K98_07195, A7K98_08075, A7K98_09430, A7K98_17595.
3-Aminopropanal => beta-Alanine. 3-Aminopropanal + NAD+ + H2O <=> beta-Alanine + NADH + H+ (R00904, EC 1.2.1.3). Catalysed by aldehyde dehydrogenase (NAD+): A7K98_09540, A7K98_19360.
4-Aminobutyraldehyde => 4-Aminobutanoate. 4-Aminobutyraldehyde + NAD+ + H2O <=> 4-Aminobutanoate + NADH + H+ (R02549, EC 1.2.1.3). Catalysed by aldehyde dehydrogenase (NAD+): A7K98_09540, A7K98_19360.
